A KEGG organism pathway
Organism: Frischella perrara (Prokaryotes > Bacteria > other Gammaproteobacteria > Frischella)
Genes are placed on KEGG's reference pathway by orthology. The organism may not use every step.

Interactions and regulation (reference wiring, genes placed by orthology)
* Key: -> activation, -| inhibition, => induced expression, =| repressed expression, --- binding, -+- dissociation, ..> indirect effect, -/- lost interaction, ... state change.
* Nitrate/Nitrite is linked to FPB0191_00096 [narX] (relation type not given)
* FPB0191_00096 [narX] -> FPB0191_00095 [narL] (phosphorylation)
* FPB0191_00095 [narL] =| FPB0191_01571 [frdC]; FPB0191_01570 [frdD]
* FPB0191_00061 [cpxA] -> FPB0191_00060 [cpxR] (phosphorylation)
* Fe3+ is linked to FPB0191_02098 [basS] (relation type not given)
* FPB0191_02098 [basS] -> FPB0191_02097 [basR] (phosphorylation)
* Copper is linked to FPB0191_01779 [cusS] (relation type not given)
* FPB0191_01779 [cusS] -> FPB0191_00111 [cusR]/FPB0191_01778 [cusR] (phosphorylation)
* FPB0191_01821 [glnD] -> FPB0191_00359 [glnB]
* FPB0191_00359 [glnB] -> FPB0191_02275 [glnL]
* FPB0191_02275 [glnL] -> FPB0191_02276 [glnG] (phosphorylation)
* FPB0191_02276 [glnG] => FPB0191_02274 [glnA]
* Nitrogen is linked to FPB0191_02275 [glnL] (relation type not given)
* FPB0191_00685 [atoC] => FPB0191_00607 [ACAT]/FPB0191_00683 [ACAT]
* Citrate is linked to FPB0191_00510 [dpiB] (relation type not given)
* FPB0191_00510 [dpiB] -> FPB0191_00509 [dpiA] (phosphorylation)
* FPB0191_00509 [dpiA] => FPB0191_00513 [citC]; FPB0191_00514 [citD]; FPB0191_00515 [citE]; FPB0191_00516 [citF]; FPB0191_00517 [citX]; FPB0191_00508 [citG]
* FPB0191_02220 [flgM] -| FPB0191_00265 [fliA]

Genes
* FPB0191_01860: Outer membrane protein (porin) [K09476]
* FPB0191_00061: Signal transduction histidine kinase [K07640; EC 2.7.13.3]
* FPB0191_00060: Response regulator with CheY-like receiver and winged-helix DNA-binding domains [K07662]
* FPB0191_00536: Signal transduction histidine kinase [K07639; EC 2.7.13.3]
* FPB0191_00729: Signal transduction histidine kinase [K07641; EC 2.7.13.3]
* FPB0191_02098: Signal transduction histidine kinase [K07643; EC 2.7.13.3]
* FPB0191_02097: Response regulator with CheY-like receiver and winged-helix DNA-binding domains [K07771]
* FPB0191_01779: heavy metal sensor kinase [K07644; EC 2.7.13.3]
* FPB0191_00111: Response regulator with CheY-like receiver and winged-helix DNA-binding domains [K07665]
* FPB0191_01778: heavy metal response regulator [K07665]
* FPB0191_00264: Flagellar transcriptional activator (FlhD) [K02403]
* FPB0191_00263: Flagellar transcriptional activator (FlhC) [K02402]
* FPB0191_02086: Flagellin [K02406]
* FPB0191_00265: RNA polymerase, sigma 28 subunit, SigD/FliA/WhiG [K02405]
* FPB0191_00262: flagellar motor stator protein MotA [K02556]
* FPB0191_02055: chromosomal replication initiator protein DnaA [K02313]
* FPB0191_02120: D-alanyl-D-alanine carboxypeptidase [K07260; EC 3.4.17.14]
* FPB0191_00510: Signal transduction histidine kinase regulating citrate/malate metabolism [K07700; EC 2.7.13.3]
* FPB0191_00509: Response regulator of citrate/malate metabolism [K07702]
* FPB0191_00513: [citrate (pro-3S)-lyase] ligase [K01910; EC 6.2.1.22]
* FPB0191_00514: citrate lyase acyl carrier protein [K01646]
* FPB0191_00515: citrate lyase, beta subunit [K01644; EC 4.1.3.34]
* FPB0191_00516: citrate lyase, alpha subunit [K01643; EC 2.8.3.10]
* FPB0191_00517: holo-ACP synthase CitX [K05964; EC 2.7.7.61]
* FPB0191_00508: triphosphoribosyl-dephospho-CoA synthase CitG [K05966; EC 2.4.2.52]
* FPB0191_00096: Signal transduction histidine kinase, nitrate/nitrite-specific [K07673; EC 2.7.13.3]
* FPB0191_00095: two component transcriptional regulator, LuxR family [K07684]
* FPB0191_01571: Fumarate reductase subunit C [K00246]
* FPB0191_01570: succinate dehydrogenase subunit D [K00247]
* FPB0191_00251: carbon storage regulator, CsrA [K03563]
* FPB0191_01328: Flp pilus assembly protein, pilin Flp [K02651]
* FPB0191_01334: hypothetical protein [K02279]
* FPB0191_01335: Flp pilus assembly protein, secretin CpaC [K02280]
* FPB0191_01336: hypothetical protein [K02282]
* FPB0191_01330: Flp pilus assembly protein, ATPase CpaF [K02283; EC 7.4.2.8]
* FPB0191_01331: Flp pilus assembly protein TadB [K12510]
* FPB0191_01332: Flp pilus assembly protein TadC [K12511]
* FPB0191_01821: UTP--GlnB (protein PII) uridylyltransferase, GlnD [K00990; EC 2.7.7.59]
* FPB0191_00359: nitrogen regulatory protein P-II family [K04751]
* FPB0191_02275: Signal transduction histidine kinase, nitrogen specific [K07708; EC 2.7.13.3]
* FPB0191_02276: nitrogen regulation protein NR(I) [K07712]
* FPB0191_02274: glutamine synthetase, type I [K01915; EC 6.3.1.2]
* FPB0191_00685: Response regulator with CheY-like receiver, ATPase, and DNA-binding domains [K07714]
* FPB0191_00607: acetyl-CoA acetyltransferase [K00626; EC 2.3.1.9]
* FPB0191_00683: acetyl-CoA acetyltransferase [K00626; EC 2.3.1.9]
* FPB0191_00196: RNA polymerase, sigma 54 subunit, RpoN/SigL [K03092]
* FPB0191_01412: Coenzyme F390 synthetase [K06046; EC 6.2.1.19]
* FPB0191_01398: L-glutamate ABC transporter/L-aspartate ABC transporter, ATP-binding protein [K10004; EC 7.4.2.1]
* FPB0191_01397: amino acid ABC transporter, permease protein, His/Glu/Gln/Arg/opine family [K10002]
* FPB0191_01396: L-glutamate ABC transporter membrane protein/L-aspartate ABC transporter [K10003]
* FPB0191_01395: ABC-type amino acid transport/signal transduction system [K10001]
* FPB0191_02018: cAMP-binding protein [K10914]
* FPB0191_01505: cytochrome bd-I ubiquinol oxidase subunit 1 apoprotein [K00425; EC 7.1.1.7]
* FPB0191_01504: cytochrome d oxidase, subunit II (cydB) [K00426; EC 7.1.1.7]
* FPB0191_01515: type I secretion outer membrane protein, TolC family [K12340]
* FPB0191_00256: Periplasmic protein involved in polysaccharide export [K01991]
* FPB0191_00257: Protein-tyrosine-phosphatase [K25307; EC 3.1.3.48]
* FPB0191_00258: capsular exopolysaccharide family [K16692; EC 2.7.10.3]
* FPB0191_02220: anti-sigma-28 factor, FlgM family [K02398]

This pathway is Two-component system - Frischella perrara.
KEGG pathway fpp02020
Class: Environmental Information Processing > Signal transduction
